Organism: Massiliimalia timonensis. Proteins placed by automatic annotation (unreviewed entries).

Member: tRNA (guanine(46)-N(7))-methyltransferase (EC 2.1.1.33). Genes: trmB (H8702_01300, A0A8J6P9S7)
  guanosine(46) in tRNA + S-adenosyl-L-methionine = N(7)-methylguanosine(46) in tRNA + S-adenosyl-L-homocysteine [RHEA:42708]

Pathway: N(7)-methylguanine-tRNA biosynthesis (trna modification) in Massiliimalia timonensis.
